Organism: Candidatus Tokpelaia hoelldobleri. Proteins placed by automatic annotation (unreviewed entries).

Member: tRNA (guanine(46)-N(7))-methyltransferase (EC 2.1.1.33). Genes: trmB (BHV28_14620, A0A1U9JW87)
  guanosine(46) in tRNA + S-adenosyl-L-methionine = N(7)-methylguanosine(46) in tRNA + S-adenosyl-L-homocysteine [RHEA:42708]

Pathway: N(7)-methylguanine-tRNA biosynthesis (trna modification) in Candidatus Tokpelaia hoelldobleri.
